Pathway: Tyrosine metabolism - Mycobacterium antarcticum
KEGG pathway myq00350
Organism: Mycobacterium antarcticum (Prokaryotes > Bacteria > Actinomycetota > Mycolicibacterium)
Projected from a reference pathway through KEGG orthologs, so not all of it need apply to this organism.
Only part of this genome's gene assignments is listed here.
Class: Metabolism > Amino acid metabolism

[Reactions]
L-Tyrosine <=> 3-(4-Hydroxyphenyl)pyruvate. L-Tyrosine + 2-Oxoglutarate <=> 3-(4-Hydroxyphenyl)pyruvate + L-Glutamate (R00734, EC 2.6.1.9). Catalysed by histidinol-phosphate aminotransferase: pat (TUM20985_03530), hisC_1 (TUM20985_07020), hisC_2 (TUM20985_30640).
Homogentisate => 4-Maleylacetoacetate. Homogentisate + Oxygen <=> 4-Maleylacetoacetate (R02519, EC 1.13.11.5). Catalysed by homogentisate 1,2-dioxygenase: hmgA (TUM20985_42430).
Tyramine => 4-Hydroxyphenylacetaldehyde. Tyramine + H2O + Oxygen <=> 4-Hydroxyphenylacetaldehyde + Ammonia + Hydrogen peroxide (R02382, EC 1.4.3.21, 1.4.3.4). Catalysed by monoamine oxidase: TUM20985_04060; primary-amine oxidase: TUM20985_23590, TUM20985_36620.
Dopamine => 3,4-Dihydroxyphenylacetaldehyde. Dopamine + H2O + Oxygen <=> 3,4-Dihydroxyphenylacetaldehyde + Ammonia + Hydrogen peroxide (R04300, EC 1.4.3.21, 1.4.3.4). Catalysed by monoamine oxidase: TUM20985_04060; primary-amine oxidase: TUM20985_23590, TUM20985_36620.
3-Methoxytyramine => 3-Methoxy-4-hydroxyphenylacetaldehyde. 3-Methoxytyramine + H2O + Oxygen <=> 3-Methoxy-4-hydroxyphenylacetaldehyde + Hydrogen peroxide + Ammonia (R04890, EC 1.4.3.4). Catalysed by monoamine oxidase: TUM20985_04060.
L-Noradrenaline => 3,4-Dihydroxymandelaldehyde. L-Noradrenaline + H2O + Oxygen <=> 3,4-Dihydroxymandelaldehyde + Ammonia + Hydrogen peroxide (R02532, EC 1.4.3.4). Catalysed by monoamine oxidase: TUM20985_04060.
L-Normetanephrine => 3-Methoxy-4-hydroxyphenylglycolaldehyde. L-Normetanephrine + H2O + Oxygen <=> 3-Methoxy-4-hydroxyphenylglycolaldehyde + Ammonia + Hydrogen peroxide (R04893, EC 1.4.3.4). Catalysed by monoamine oxidase: TUM20985_04060.
L-Adrenaline => 3,4-Dihydroxymandelaldehyde. L-Adrenaline + H2O + Oxygen <=> 3,4-Dihydroxymandelaldehyde + Methylamine + Hydrogen peroxide (R02919, EC 1.4.3.4). Catalysed by monoamine oxidase: TUM20985_04060.
L-Metanephrine => 3-Methoxy-4-hydroxyphenylglycolaldehyde. L-Metanephrine + H2O + Oxygen <=> 3-Methoxy-4-hydroxyphenylglycolaldehyde + Hydrogen peroxide + Methylamine (R04894, EC 1.4.3.4). Catalysed by monoamine oxidase: TUM20985_04060.
3,4-Dihydroxyphenylethyleneglycol <=> 3,4-Dihydroxymandelaldehyde. 3,4-Dihydroxyphenylethyleneglycol + NAD+ <=> 3,4-Dihydroxymandelaldehyde + NADH + H+ (R04880, EC 1.1.1.1). Catalysed by alcohol dehydrogenase, propanol-preferring: TUM20985_41170.
